Organism: Solidesulfovibrio magneticus RS-1. Proteins placed by automatic annotation (unreviewed entries).

Sub-pathway: N(2)-acetyl-L-ornithine from L-glutamate
Step 1 of 4: amino-acid N-acetyltransferase (EC 2.3.1.1); glutamate N-acetyltransferase (EC 2.3.1.35). Genes: argJ (DMR_39360, C4XNC4)
  L-glutamate + acetyl-CoA = N-acetyl-L-glutamate + CoA + H(+) [RHEA:24292]
  N(2)-acetyl-L-ornithine + L-glutamate = N-acetyl-L-glutamate + L-ornithine [RHEA:15349]
Step 3 of 4: N-acetyl-gamma-glutamyl-phosphate reductase (EC 1.2.1.38). Genes: argC (DMR_05160, C4XI45)
  N-acetyl-L-glutamate 5-semialdehyde + phosphate + NADP(+) = N-acetyl-L-glutamyl 5-phosphate + NADPH + H(+) [RHEA:21588]
Step 4 of 4: acetylornithine transaminase (EC 2.6.1.11). Genes: argD (DMR_45620, C4XRY7)
  N(2)-acetyl-L-ornithine + 2-oxoglutarate = N-acetyl-L-glutamate 5-semialdehyde + L-glutamate [RHEA:18049]

Sub-pathway: carbamoyl phosphate from bicarbonate
Step 1 of 1: carbamoyl-phosphate synthase (glutamine-hydrolyzing) (EC 6.3.5.5); carbamoyl-phosphate synthase (ammonia) (EC 6.3.4.16). Genes: carB (DMR_22160, C4XSL0)
  hydrogencarbonate + L-glutamine + 2 ATP + H2O = carbamoyl phosphate + L-glutamate + 2 ADP + phosphate + 2 H(+) [RHEA:18633]
  hydrogencarbonate + NH4(+) + 2 ATP = carbamoyl phosphate + 2 ADP + phosphate + 2 H(+) [RHEA:18029]

Sub-pathway: L-arginine from L-ornithine and carbamoyl phosphate
Step 2 of 3: argininosuccinate synthase (EC 6.3.4.5). Genes: argG (DMR_26530, C4XUC2)
  L-citrulline + L-aspartate + ATP = 2-(N(omega)-L-arginino)succinate + AMP + diphosphate + H(+) [RHEA:10932]
Step 3 of 3: argininosuccinate lyase (EC 4.3.2.1). Genes: argH (DMR_26520, C4XUC1)
  2-(N(omega)-L-arginino)succinate = fumarate + L-arginine [RHEA:24020]

Pathway: L-arginine biosynthesis (amino-acid biosynthesis) in Solidesulfovibrio magneticus RS-1.
